DNA replication in Streptomyces chattanoogensis

Class: Genetic information processing. Proteins placed by automatic annotation (unreviewed entries).

Member: ribonucleoside-diphosphate reductase (EC 1.17.4.1). Genes: ADL29_01460 (A0A0N1JZP4), ADL29_01455 (A0A0N1K014)
  a 2'-deoxyribonucleoside 5'-diphosphate + [thioredoxin]-disulfide + H2O = a ribonucleoside 5'-diphosphate + [thioredoxin]-dithiol [RHEA:23252]
